N-acetylmuramate degradation in Sphingobacterium alimentarium

Class: Amino-sugar metabolism. Proteins placed by automatic annotation (unreviewed entries).

Member: N-acetylmuramic acid 6-phosphate etherase (EC 4.2.1.126). Genes: murQ (EDC17_101720, A0A4R3VTG5)
  N-acetyl-D-muramate 6-phosphate + H2O = N-acetyl-D-glucosamine 6-phosphate + (R)-lactate [RHEA:26410]
